Glycogen biosynthesis in Streptomyces violaceusniger Tu 4113

Class: Glycan biosynthesis. Proteins placed by automatic annotation (unreviewed entries).

Member: maltokinase (EC 2.7.1.175). Genes: Strvi_1757 (G2NT75)
  D-maltose + ATP = alpha-maltose 1-phosphate + ADP + H(+) [RHEA:31915]
Other members. Genes: glgB (Strvi_1756, G2NT74)
